# Pavir.5KG013700 targets

Organism: Panicum virgatum
Source: PlantRegMap
Method: promoter motif matches that lie in conserved elements or pass the FunTFBS conservation filter

Targets with a functional binding site (FunTFBS) (36):
Pavir.1KG219300, Pavir.7KG174100, Pavir.9NG649600, Pavir.1KG144600, Pavir.3KG414600, Pavir.8KG033900, Pavir.5KG058900, Pavir.4KG027000, Pavir.7NG216200, Pavir.2KG142600, Pavir.3NG196900, Pavir.1NG270100, Pavir.2NG119400, Pavir.2KG388000, Pavir.J024300, Pavir.9NG559900, Pavir.2KG413700, Pavir.6KG261800, Pavir.7KG163300, Pavir.1NG495100, Pavir.5NG379000, Pavir.2KG464900, Pavir.2NG523100, Pavir.1NG495200, Pavir.8NG052400,
Pavir.7NG058600, Pavir.9NG848200, Pavir.2KG473900, Pavir.3NG208900, Pavir.8KG004400, Pavir.9NG368300, Pavir.7NG413300, Pavir.5NG639700, Pavir.9NG704900, Pavir.3KG111200, Pavir.4KG194300

Targets with a motif in a conserved element (130):
Pavir.3NG156600, Pavir.3KG022600, Pavir.2KG400500, Pavir.2KG316100, Pavir.8KG374600, Pavir.2NG391500, Pavir.7NG385600, Pavir.J434700, Pavir.6KG282600, Pavir.7NG398100, Pavir.4KG332700, Pavir.2NG165100, Pavir.4NG243200, Pavir.3KG180900, Pavir.3NG300400, Pavir.1NG312300, Pavir.2KG199300, Pavir.1KG185000, Pavir.7KG185400, Pavir.6KG121100, Pavir.3KG265500, Pavir.8KG223000, Pavir.J090600, Pavir.7KG045700, Pavir.9NG054600,
Pavir.9NG047300, Pavir.1KG241100, Pavir.1NG280400, Pavir.2KG536600, Pavir.5KG335500, Pavir.7NG312900, Pavir.6KG127800, Pavir.9NG637900, Pavir.1NG045800, Pavir.7NG018900, Pavir.1KG288700, Pavir.3NG066300, Pavir.1KG502800, Pavir.5KG583600, Pavir.7NG409600, Pavir.6NG335800, Pavir.9KG542400, Pavir.3NG178000, Pavir.3KG477000, Pavir.2KG012200, Pavir.1NG244800, Pavir.4NG295100, Pavir.9NG250900, Pavir.7KG087000, Pavir.2KG360500,
Pavir.J024700, Pavir.6KG319300, Pavir.2KG453800, Pavir.2NG451300, Pavir.5NG169700, Pavir.9NG220100, Pavir.9KG391200, Pavir.2NG391600, Pavir.7KG339600, Pavir.1NG389400, Pavir.1NG213000, Pavir.3KG320400, Pavir.5KG675900, Pavir.2KG301200, Pavir.J330300, Pavir.4NG098500, Pavir.2KG374100, Pavir.4KG143100, Pavir.1KG443400, Pavir.2NG151000, Pavir.2KG539800, Pavir.3NG169800, Pavir.3NG109700, Pavir.3KG251300, Pavir.9NG830900,
Pavir.2NG505600, Pavir.5KG105800, Pavir.1KG207600, Pavir.J674100, Pavir.2KG112500, Pavir.9NG249200, Pavir.5NG562500, Pavir.5KG060300, Pavir.3KG471000, Pavir.8KG370000, Pavir.5NG202700, Pavir.9NG772100, Pavir.5NG585500, Pavir.4KG388600, Pavir.5KG484400, Pavir.9NG155800, Pavir.8NG306100, Pavir.3NG226400, Pavir.4NG169700, Pavir.5NG187500, Pavir.3KG370400, Pavir.5KG121100, Pavir.5KG451800, Pavir.3KG270800, Pavir.1KG018100,
Pavir.4NG280800, Pavir.8KG217900, Pavir.7KG399100, Pavir.3NG010000, Pavir.9KG434000, Pavir.9NG115600, Pavir.5KG764900, Pavir.5NG285700, Pavir.8NG192600, Pavir.1NG231300, Pavir.1KG297900, Pavir.3KG016300, Pavir.2NG593600, Pavir.5KG485100, Pavir.3KG341000, Pavir.3NG226200, Pavir.5NG055600, Pavir.3KG021600, Pavir.2KG391200, Pavir.6KG364600, Pavir.9NG075500, Pavir.4NG323700, Pavir.6KG005800, Pavir.6NG239700, Pavir.8NG217800,
Pavir.2KG572700, Pavir.7NG312800, Pavir.5KG060500, Pavir.5KG401800, Pavir.1KG106000
